Pseudomonas fluorescens DR397
=============================

Carbohydrate-active enzymes of this genome, by CAZy family (locus or protein name [GenBank protein]).
Taxonomy ID: 294
Lineage: cellular organisms; Bacteria; Pseudomonadati; Pseudomonadota; Gammaproteobacteria; Pseudomonadales; Pseudomonadaceae; Pseudomonas; group; Pseudomonas fluorescens
Glycoside Hydrolases (GH) in 35 proteins; GlycosylTransferases (GT) in 56 proteins; Polysaccharide Lyases (PL) in 2 proteins; Carbohydrate Esterases (CE) in 4 proteins; Auxiliary Activitys (AA) in 1 proteins; Carbohydrate-Binding Modules (CBM) in 9 proteins

GH3
  GZH78_07750 (BglX) [QIA02036.1]
  GZH78_20615 (NagZ) [QIA04456.1]
GH13
  GZH78_14385 [QIA03281.1]
  GZH78_14390 (TreS) [QIA03282.1]
  GZH78_14445 [QIA03293.1]
GH13+CBM20
  GZH78_20210 [QIA04380.1]
GH15
  GZH78_10735 [QIA02608.1]
GH16
  GZH78_16165 [QIA03611.1]
GH17
  GZH78_09525 [QIA02377.1]
GH17+GT2
  GZH78_06695 [QIA01833.1]
GH18
  GZH78_19110 [QIA04169.1]
GH19
  GZH78_07115 [QIA01913.1]
  GZH78_08350 [QIA02147.1]
GH23
  GZH78_21460 [QIA04615.1]
  GZH78_11450 [QIA02738.1]
  GZH78_06240 (MltF) [QIA01745.1]
  GZH78_20680 [QIA04469.1]
GH23+CBM50+CBM50
  GZH78_12510 [QIA02942.1]
GH50
  GZH78_07395 [QIA01965.1]
GH73
  GZH78_09055 (FlgJ) [QIA02284.1]
GH77
  GZH78_14450 (MalQ) [QIA03294.1]
GH102
  GZH78_27825 [QIA05815.1]
GH103
  GZH78_26215 (MltB) [QIA05510.1]
  GZH78_26180 [QIA05504.1]
GH186
  GZH78_02945 [QIA01112.1]
  GZH78_06430 [QIA01781.1]
GHnc
  GZH78_14865 [QIA03376.1]
  GZH78_20495 [QIA04433.1]
  GZH78_15665 [QIA03515.1]
  GZH78_22065 (MltG) [QIA04733.1]
  GZH78_26210 [QIA05509.1]
GT2
  GZH78_01890 (PgaC) [QIA00910.1]
  GZH78_21595 [QIA04642.1]
  GZH78_02950 (MdoH) [QIA01113.1]
  GZH78_06035 [QIA01704.1]
  GZH78_14415 [QIA03287.1]
  GZH78_11660 [QIA02780.1]
  GZH78_03470 [QIA06058.1]
  GZH78_03255 [QIA01174.1]
  GZH78_21580 [QIA04639.1]
  GZH78_08415 [QIA06079.1]
  GZH78_11665 [QIA02781.1]
  GZH78_09115 [QIA02296.1]
  GZH78_16215 (ArnC) [QIA03620.1]
  GZH78_16150 [QIA03608.1]
GT2+GT2+GT4
  GZH78_09070 [QIA02287.1]
GT4
  GZH78_21575 [QIA04638.1]
  GZH78_16140 [QIA03606.1]
  GZH78_03465 [QIA01216.1]
  GZH78_21620 [QIA04646.1]
  GZH78_00920 [QIA00724.1]
  GZH78_00890 [QIA00718.1]
  GZH78_07980 [QIA02081.1]
  GZH78_00930 [QIA00726.1]
  GZH78_20480 [QIA04430.1]
  GZH78_03415 [QIA01206.1]
  GZH78_21570 [QIA04637.1]
  GZH78_03450 [QIA01213.1]
  GZH78_23500 [QIA04998.1]
  GZH78_16135 [QIA03605.1]
  GZH78_05650 [QIA01631.1]
  GZH78_11675 [QIA02783.1]
  GZH78_00925 [QIA00725.1]
  GZH78_00885 [QIA00717.1]
GT5
  GZH78_14460 (GlgA) [QIA03296.1]
GT9
  GZH78_03410 (WaaC) [QIA01205.1]
  GZH78_03405 (WaaF) [QIA01204.1]
GT19
  GZH78_06815 (LpxB) [QIA01856.1]
GT26
  GZH78_16130 [QIA03604.1]
GT28
  GZH78_24685 (MurG) [QIA05225.1]
GT30
  GZH78_03530 [QIA01228.1]
GT35
  GZH78_02815 [QIA01086.1]
GT44
  GZH78_04170 [QIA01352.1]
GT51
  GZH78_25310 (MrcB) [QIA05337.1]
  GZH78_28125 (MtgA) [QIA05875.1]
  GZH78_03100 [QIA01143.1]
GT83
  GZH78_16230 (ArnT) [QIA03623.1]
GT104
  GZH78_21360 (EarP) [QIA04595.1]
GT119
  GZH78_24690 (FtsW) [QIA05226.1]
  GZH78_26220 (RodA) [QIA06200.1]
GT121
  GZH78_03480 [QIA01218.1]
  GZH78_11670 [QIA02782.1]
GTnc
  GZH78_09130 (PseG) [QIA02299.1]
  GZH78_14915 [QIA03386.1]
  GZH78_16875 (NrfB) [QIA03743.1]
PL5
  GZH78_06005 [QIA01698.1]
PL7
  GZH78_27725 [QIA05796.1]
CE4
  GZH78_10050 (PuuE) [QIA02474.1]
CE4+GH153
  GZH78_01885 (PgaB) [QIA00909.1]
CE9
  GZH78_06270 (NagA) [QIA01751.1]
CE11
  GZH78_24655 [QIA05219.1]
AA10
  GZH78_19115 [QIA04170.1]
CBM48+GH13
  GZH78_14395 (GlgB) [QIA03283.1]
  GZH78_14435 (GlgX) [QIA03291.1]
  GZH78_14455 (TreZ) [QIA03295.1]
CBM50
  GZH78_02455 (LysM) [QIA01019.1]
  GZH78_01145 [QIA00768.1]
  GZH78_06900 [QIA01872.1]
  GZH78_03675 [QIA01257.1]